CTP biosynthesis via de novo pathway in Neolewinella litorea

Class: Pyrimidine metabolism. Proteins placed by automatic annotation (unreviewed entries).

Sub-pathway: UDP from UMP (UMPK route)
Step 1 of 1: UMP kinase (EC 2.7.4.22). Genes: pyrH (E4021_13840, A0A4S4NHT2)
  UMP + ATP = UDP + ADP [RHEA:24400]

Sub-pathway: CTP from UDP
Step 2 of 2: CTP synthase (glutamine hydrolyzing) (EC 6.3.4.2). Genes: pyrG (E4021_03310, A0A4S4NNP9)
  UTP + L-glutamine + ATP + H2O = CTP + L-glutamate + ADP + phosphate + 2 H(+) [RHEA:26426]
  L-glutamine + H2O = L-glutamate + NH4(+) [RHEA:15889]
  UTP + NH4(+) + ATP = CTP + ADP + phosphate + 2 H(+) [RHEA:16597]
